Pathway: Arginine and proline metabolism - Butyrivibrio fibrisolvens
KEGG pathway bfi00330
Organism: Butyrivibrio fibrisolvens (Prokaryotes > Bacteria > Clostridia > Butyrivibrio)
The steps and any description are KEGG's general ones. This genome's genes are matched to them by orthology.
Class: Metabolism > Amino acid metabolism

Proline biosynthesis, glutamate => proline (module M00015, complete in this genome)
1) L-Glutamate => L-Glutamyl 5-phosphate. ATP + L-Glutamate <=> ADP + L-Glutamyl 5-phosphate (R00239, EC 2.7.2.11). Catalysed by glutamate 5-kinase: CIY_18230.
2) L-Glutamyl 5-phosphate => L-Glutamate 5-semialdehyde. L-Glutamate 5-semialdehyde + Orthophosphate + NADP+ <=> L-Glutamyl 5-phosphate + NADPH + H+ (R03313, EC 1.2.1.41). Catalysed by glutamate-5-semialdehyde dehydrogenase: CIY_18280.
3) L-Glutamate 5-semialdehyde <=> (S)-1-Pyrroline-5-carboxylate. L-Glutamate 5-semialdehyde <=> (S)-1-Pyrroline-5-carboxylate + H2O (R03314). Non-enzymatic.
4) (S)-1-Pyrroline-5-carboxylate <=> L-Proline. L-Proline + NADP+ <=> (S)-1-Pyrroline-5-carboxylate + NADPH + H+ (R01251, EC 1.5.1.2). Catalysed by pyrroline-5-carboxylate reductase: CIY_23380.

Polyamine biosynthesis, arginine => agmatine => putrescine => spermidine (module M00133, partly present)
1) L-Arginine => Agmatine. L-Arginine <=> Agmatine + CO2 (R00566, EC 4.1.1.19). Catalysed by arginine decarboxylase: CIY_29980.
2) Agmatine => Putrescine. Reaction R01157. No gene is listed for this step.
3) New starting compound: S-Adenosyl-L-methionine => S-Adenosylmethioninamine. Reaction R00178. No gene is listed for this step.
4) S-Adenosylmethioninamine + Putrescine => Spermidine. S-Adenosylmethioninamine + Putrescine <=> 5'-Methylthioadenosine + Spermidine (R01920, EC 2.5.1.16). Catalysed by spermidine synthase: CIY_29970.

Further reactions
- N4-Acetylaminobutanal => 4-Acetamidobutanoate. N4-Acetylaminobutanal + NAD+ + H2O <=> 4-Acetamidobutanoate + NADH + H+ (R05050, EC 1.2.1.3). Catalysed by aldehyde dehydrogenase (NAD+): CIY_22910.
- (S)-1-Pyrroline-5-carboxylate <=> L-Proline. L-Proline + NAD+ <=> (S)-1-Pyrroline-5-carboxylate + NADH + H+ (R01248, EC 1.5.1.2). Catalysed by pyrroline-5-carboxylate reductase: CIY_23380.
- Agmatine => N-Carbamoylputrescine. Agmatine + H2O <=> N-Carbamoylputrescine + Ammonia (R01416, EC 3.5.3.12). Catalysed by agmatine deiminase: CIY_29930.
- N-Carbamoylputrescine => Putrescine. N-Carbamoylputrescine + H2O <=> Putrescine + CO2 + Ammonia (R01152, EC 3.5.1.53). Catalysed by N-carbamoylputrescine amidase: CIY_29920.
- 4-Aminobutyraldehyde => 4-Aminobutanoate. 4-Aminobutyraldehyde + NADP+ + H2O <=> 4-Aminobutanoate + NADPH + H+ (R01986, EC 1.2.1.3). Catalysed by aldehyde dehydrogenase (NAD+): CIY_22910.
- 4-Aminobutyraldehyde => 4-Aminobutanoate. 4-Aminobutyraldehyde + NAD+ + H2O <=> 4-Aminobutanoate + NADH + H+ (R02549, EC 1.2.1.3). Catalysed by aldehyde dehydrogenase (NAD+): CIY_22910.
- Putrescine => N-Acetylputrescine. Acetyl-CoA + Putrescine <=> CoA + N-Acetylputrescine (R01154, EC 2.3.1.57). Catalysed by diamine N-acetyltransferase: CIY_09640, CIY_09660.
- Agmatine => N1-[(S)-3-amino-3-carboxypropyl]agmatine. N1-[(S)-3-amino-3-carboxypropyl]agmatine + NADP+ + H2O <=> Agmatine + L-Aspartate 4-semialdehyde + NADPH + H+ (R13291, EC 1.5.1.55). Catalysed by carboxyaminopropylagmatine dehydrogenase: CIY_29960.
- L-1-Pyrroline-3-hydroxy-5-carboxylate => Hydroxyproline. Hydroxyproline + NAD+ <=> L-1-Pyrroline-3-hydroxy-5-carboxylate + NADH + H+ (R03291, EC 1.5.1.2). Catalysed by pyrroline-5-carboxylate reductase: CIY_23380.
- L-1-Pyrroline-3-hydroxy-5-carboxylate => Hydroxyproline. Hydroxyproline + NADP+ <=> L-1-Pyrroline-3-hydroxy-5-carboxylate + NADPH + H+ (R03293, EC 1.5.1.2). Catalysed by pyrroline-5-carboxylate reductase: CIY_23380.
- L-erythro-4-Hydroxyglutamate => (4R)-4-Hydroxy-2-oxoglutarate. L-erythro-4-Hydroxyglutamate + 2-Oxoglutarate <=> (4R)-4-Hydroxy-2-oxoglutarate + L-Glutamate (R05052, EC 2.6.1.1). Catalysed by aspartate aminotransferase: CIY_29840.

Modules complete in this genome
- Proline biosynthesis, glutamate => proline (M00015)
